Organism: Mus musculus (translated from human by orthology)
Modification: phosphorylation
Evidence: text mining, prediction, high-throughput screens or automatic expansion of pathway diagrams; not curated as such by hand; the effect may be indirect

Proteins and sites reported downstream:
1. Dnmt1: Ser140 [Sparser; PMID 29416619]

Upstream protein: Setd7
Protein name: Histone-lysine N-methyltransferase SETD7